# Fatty acid degradation - Folsomia candida
KEGG pathway fcd00071
Organism: Folsomia candida (Eukaryotes > Animals > other Arthropods > Springtails)
The steps and any description are KEGG's general ones. This genome's genes are matched to them by orthology.
Class: Metabolism > Lipid metabolism

## beta-Oxidation (module M00087, complete in this genome)
1) Palmitoyl-CoA => trans-Hexadec-2-enoyl-CoA. Palmitoyl-CoA + FAD <=> trans-Hexadec-2-enoyl-CoA + FADH2 (R01279, EC 1.3.3.6, 1.3.8.7, 1.3.8.9). Catalysed by acyl-CoA oxidase: 110847636, 110858451, 110858588; acyl-CoA dehydrogenase: 110842412, 110846052; very long chain acyl-CoA dehydrogenase: Acadvl (110843829).
2) trans-Hexadec-2-enoyl-CoA <=> (S)-3-Hydroxyhexadecanoyl-CoA. (S)-3-Hydroxyhexadecanoyl-CoA <=> trans-Hexadec-2-enoyl-CoA + H2O (R04738, EC 4.2.1.17). Catalysed by enoyl-CoA hydratase: Echs1 (110858299); enoyl-CoA hydratase / long-chain 3-hydroxyacyl-CoA dehydrogenase: Mtpalpha (110854334).
3) (S)-3-Hydroxyhexadecanoyl-CoA <=> 3-Oxopalmitoyl-CoA. (S)-3-Hydroxyhexadecanoyl-CoA + NAD+ <=> 3-Oxopalmitoyl-CoA + NADH + H+ (R04737, EC 1.1.1.211, 1.1.1.35). Catalysed by 3-hydroxyacyl-CoA dehydrogenase: 110846012, 110853638, 110862569; enoyl-CoA hydratase / long-chain 3-hydroxyacyl-CoA dehydrogenase: Mtpalpha.
4) 3-Oxopalmitoyl-CoA <=> Tetradecanoyl-CoA + Acetyl-CoA. Tetradecanoyl-CoA + Acetyl-CoA <=> CoA + 3-Oxopalmitoyl-CoA (R03991, EC 2.3.1.16). Catalysed by acetyl-CoA acyltransferase 2: 110860027, 110860110; acetyl-CoA acyltransferase: Mtpbeta (110851626).
5) Tetradecanoyl-CoA => trans-Tetradec-2-enoyl-CoA. Tetradecanoyl-CoA + FAD <=> trans-Tetradec-2-enoyl-CoA + FADH2 (R03990, EC 1.3.3.6, 1.3.8.7, 1.3.8.9). Catalysed by acyl-CoA oxidase: 110847636, 110858451, 110858588; acyl-CoA dehydrogenase: 110842412, 110846052; very long chain acyl-CoA dehydrogenase: Acadvl.
6) trans-Tetradec-2-enoyl-CoA <=> (S)-3-Hydroxytetradecanoyl-CoA. (S)-3-Hydroxytetradecanoyl-CoA <=> trans-Tetradec-2-enoyl-CoA + H2O (R04740, EC 4.2.1.17). Catalysed by enoyl-CoA hydratase: Echs1; enoyl-CoA hydratase / long-chain 3-hydroxyacyl-CoA dehydrogenase: Mtpalpha.
7) (S)-3-Hydroxytetradecanoyl-CoA <=> 3-Oxotetradecanoyl-CoA. (S)-3-Hydroxytetradecanoyl-CoA + NAD+ <=> 3-Oxotetradecanoyl-CoA + NADH (R04739, EC 1.1.1.211, 1.1.1.35). Catalysed by 3-hydroxyacyl-CoA dehydrogenase: 110846012, 110853638, 110862569; enoyl-CoA hydratase / long-chain 3-hydroxyacyl-CoA dehydrogenase: Mtpalpha.
8) 3-Oxotetradecanoyl-CoA <=> Lauroyl-CoA + Acetyl-CoA. Lauroyl-CoA + Acetyl-CoA <=> CoA + 3-Oxotetradecanoyl-CoA (R03858, EC 2.3.1.16). Catalysed by acetyl-CoA acyltransferase 2: 110860027, 110860110; acetyl-CoA acyltransferase: Mtpbeta.
9) Lauroyl-CoA => 2-trans-Dodecenoyl-CoA. Lauroyl-CoA + FAD <=> 2-trans-Dodecenoyl-CoA + FADH2 (R03857, EC 1.3.3.6, 1.3.8.7). Catalysed by acyl-CoA oxidase: 110847636, 110858451, 110858588; acyl-CoA dehydrogenase: 110842412, 110846052.
10) 2-trans-Dodecenoyl-CoA <=> (S)-3-Hydroxydodecanoyl-CoA. (S)-3-Hydroxydodecanoyl-CoA <=> 2-trans-Dodecenoyl-CoA + H2O (R04170, EC 4.2.1.17). Catalysed by enoyl-CoA hydratase: Echs1; enoyl-CoA hydratase / long-chain 3-hydroxyacyl-CoA dehydrogenase: Mtpalpha.
11) (S)-3-Hydroxydodecanoyl-CoA <=> 3-Oxododecanoyl-CoA. (S)-3-Hydroxydodecanoyl-CoA + NAD+ <=> 3-Oxododecanoyl-CoA + NADH + H+ (R04741, EC 1.1.1.211, 1.1.1.35). Catalysed by 3-hydroxyacyl-CoA dehydrogenase: 110846012, 110853638, 110862569; enoyl-CoA hydratase / long-chain 3-hydroxyacyl-CoA dehydrogenase: Mtpalpha.
12) 3-Oxododecanoyl-CoA <=> Decanoyl-CoA + Acetyl-CoA. Decanoyl-CoA + Acetyl-CoA <=> CoA + 3-Oxododecanoyl-CoA (R04742, EC 2.3.1.16). Catalysed by acetyl-CoA acyltransferase 2: 110860027, 110860110; acetyl-CoA acyltransferase: Mtpbeta.
13) Decanoyl-CoA => trans-Dec-2-enoyl-CoA. Decanoyl-CoA + FAD <=> trans-Dec-2-enoyl-CoA + FADH2 (R04754, EC 1.3.3.6, 1.3.8.7). Catalysed by acyl-CoA oxidase: 110847636, 110858451, 110858588; acyl-CoA dehydrogenase: 110842412, 110846052.
14) trans-Dec-2-enoyl-CoA <=> (S)-Hydroxydecanoyl-CoA. (S)-Hydroxydecanoyl-CoA <=> trans-Dec-2-enoyl-CoA + H2O (R04744, EC 4.2.1.17). Catalysed by enoyl-CoA hydratase: Echs1; enoyl-CoA hydratase / long-chain 3-hydroxyacyl-CoA dehydrogenase: Mtpalpha.
15) (S)-Hydroxydecanoyl-CoA <=> 3-Oxodecanoyl-CoA. (S)-Hydroxydecanoyl-CoA + NAD+ <=> 3-Oxodecanoyl-CoA + NADH + H+ (R04743, EC 1.1.1.211, 1.1.1.35). Catalysed by 3-hydroxyacyl-CoA dehydrogenase: 110846012, 110853638, 110862569; enoyl-CoA hydratase / long-chain 3-hydroxyacyl-CoA dehydrogenase: Mtpalpha.
16) 3-Oxodecanoyl-CoA <=> Octanoyl-CoA + Acetyl-CoA. Octanoyl-CoA + Acetyl-CoA <=> CoA + 3-Oxodecanoyl-CoA (R03778, EC 2.3.1.16). Catalysed by acetyl-CoA acyltransferase 2: 110860027, 110860110; acetyl-CoA acyltransferase: Mtpbeta.
17) Octanoyl-CoA => trans-Oct-2-enoyl-CoA. Octanoyl-CoA + FAD <=> trans-Oct-2-enoyl-CoA + FADH2 (R03777, EC 1.3.3.6, 1.3.8.7). Catalysed by acyl-CoA oxidase: 110847636, 110858451, 110858588; acyl-CoA dehydrogenase: 110842412, 110846052.
18) trans-Oct-2-enoyl-CoA <=> (S)-3-Hydroxyoctanoyl-CoA. (S)-3-Hydroxyoctanoyl-CoA <=> trans-Oct-2-enoyl-CoA + H2O (R04746, EC 4.2.1.17). Catalysed by enoyl-CoA hydratase: Echs1; enoyl-CoA hydratase / long-chain 3-hydroxyacyl-CoA dehydrogenase: Mtpalpha.
19) (S)-3-Hydroxyoctanoyl-CoA <=> 3-Oxooctanoyl-CoA. (S)-3-Hydroxyoctanoyl-CoA + NAD+ <=> 3-Oxooctanoyl-CoA + NADH + H+ (R04745, EC 1.1.1.211, 1.1.1.35). Catalysed by 3-hydroxyacyl-CoA dehydrogenase: 110846012, 110853638, 110862569; enoyl-CoA hydratase / long-chain 3-hydroxyacyl-CoA dehydrogenase: Mtpalpha.
20) 3-Oxooctanoyl-CoA <=> Hexanoyl-CoA + Acetyl-CoA. Hexanoyl-CoA + Acetyl-CoA <=> CoA + 3-Oxooctanoyl-CoA (R04747, EC 2.3.1.16). Catalysed by acetyl-CoA acyltransferase 2: 110860027, 110860110; acetyl-CoA acyltransferase: Mtpbeta.
21) Hexanoyl-CoA => trans-Hex-2-enoyl-CoA. Hexanoyl-CoA + FAD <=> trans-Hex-2-enoyl-CoA + FADH2 (R04751, EC 1.3.3.6, 1.3.8.1, 1.3.8.5, 1.3.8.7). Catalysed by acyl-CoA oxidase: 110847636, 110858451, 110858588; butyryl-CoA dehydrogenase: Arc42 (110852939); acyl-CoA dehydrogenase: 110842412, 110846052; short-chain 2-methylacyl-CoA dehydrogenase: 110852222.
22) trans-Hex-2-enoyl-CoA <=> (S)-Hydroxyhexanoyl-CoA. (S)-Hydroxyhexanoyl-CoA <=> trans-Hex-2-enoyl-CoA + H2O (R04749, EC 4.2.1.17). Catalysed by enoyl-CoA hydratase: Echs1; enoyl-CoA hydratase / long-chain 3-hydroxyacyl-CoA dehydrogenase: Mtpalpha.
23) (S)-Hydroxyhexanoyl-CoA <=> 3-Oxohexanoyl-CoA. (S)-Hydroxyhexanoyl-CoA + NAD+ <=> 3-Oxohexanoyl-CoA + NADH + H+ (R04748, EC 1.1.1.211, 1.1.1.35). Catalysed by 3-hydroxyacyl-CoA dehydrogenase: 110846012, 110853638, 110862569; enoyl-CoA hydratase / long-chain 3-hydroxyacyl-CoA dehydrogenase: Mtpalpha.
24) 3-Oxohexanoyl-CoA <=> Butanoyl-CoA + Acetyl-CoA. Acetyl-CoA + Butanoyl-CoA <=> CoA + 3-Oxohexanoyl-CoA (R01177, EC 2.3.1.16, 2.3.1.9). Catalysed by acetyl-CoA C-acetyltransferase: Acat1 (110842420), Acat2 (110858058); acetyl-CoA acyltransferase 2: 110860027, 110860110; acetyl-CoA acyltransferase: Mtpbeta.
25) Butanoyl-CoA => Crotonoyl-CoA. Butanoyl-CoA + FAD <=> FADH2 + Crotonoyl-CoA (R01175, EC 1.3.3.6, 1.3.8.1, 1.3.8.7). Catalysed by acyl-CoA oxidase: 110847636, 110858451, 110858588; butyryl-CoA dehydrogenase: Arc42; acyl-CoA dehydrogenase: 110842412, 110846052; short-chain 2-methylacyl-CoA dehydrogenase: 110852222.
26) Crotonoyl-CoA <=> (S)-3-Hydroxybutanoyl-CoA. (S)-3-Hydroxybutanoyl-CoA <=> Crotonoyl-CoA + H2O (R03026, EC 4.2.1.17). Catalysed by enoyl-CoA hydratase: Echs1; enoyl-CoA hydratase / long-chain 3-hydroxyacyl-CoA dehydrogenase: Mtpalpha.
27) (S)-3-Hydroxybutanoyl-CoA <=> Acetoacetyl-CoA. (S)-3-Hydroxybutanoyl-CoA + NAD+ <=> Acetoacetyl-CoA + NADH + H+ (R01975, EC 1.1.1.35). Catalysed by 3-hydroxyacyl-CoA dehydrogenase: 110846012, 110853638, 110862569.
28) Acetoacetyl-CoA <=> Acetyl-CoA. 2 Acetyl-CoA <=> CoA + Acetoacetyl-CoA (R00238, EC 2.3.1.16, 2.3.1.9). Catalysed by acetyl-CoA C-acetyltransferase: Acat1, Acat2; acetyl-CoA acyltransferase 2: 110860027, 110860110; acetyl-CoA acyltransferase: Mtpbeta.

## Further reactions
- Hexadecanoic acid <=> Palmitoyl-CoA. ATP + Hexadecanoic acid + CoA <=> AMP + Palmitoyl-CoA + Diphosphate (R01280, EC 6.2.1.3). Catalysed by long-chain-fatty-acid---CoA ligase: 110843028, 110844484, 110847075, 110850126, 110851668, 110855963, 110857799, 110859641, 110861157, 110861889, 110861918; long-chain-fatty-acid---CoA ligase: 110847809.
- L-Palmitoylcarnitine => Palmitoyl-CoA. Palmitoyl-CoA + L-Carnitine <=> CoA + L-Palmitoylcarnitine (R01923, EC 2.3.1.21). Catalysed by carnitine O-palmitoyltransferase 1, liver isoform: 110849303, whd (110850748); carnitine O-palmitoyltransferase 2: CPT2 (110857985).
- Glutaryl-CoA => Crotonoyl-CoA. Glutaryl-CoA + FAD <=> FADH2 + Crotonoyl-CoA + CO2 (R02487, EC 1.3.8.6). Catalysed by glutaryl-CoA dehydrogenase: 110851494.
- cis,cis-3,6-Dodecadienoyl-CoA <=> trans,cis-Lauro-2,6-dienoyl-CoA (R04756, EC 5.3.3.8). Catalysed by Delta3-Delta2-enoyl-CoA isomerase: 110843008, 110845006, 110845008, 110847984, 110856438.
- Primary alcohol <=> Aldehyde. Primary alcohol + NAD+ <=> Aldehyde + NADH + H+ (R00623, EC 1.1.1.1). Catalysed by S-(hydroxymethyl)glutathione dehydrogenase / alcohol dehydrogenase: Fdh (110856129).
- Aldehyde <=> Fatty acid. Aldehyde + NAD+ + H2O <=> Fatty acid + NADH + H+ (R00631, EC 1.2.1.3). Catalysed by aldehyde dehydrogenase (NAD+): Aldh (110848255), 110855964, 110862347, 110863339; aldehyde dehydrogenase family 7 member A1: Aldh7A1 (110857963).

## Modules complete in this genome
- beta-Oxidation, acyl-CoA synthesis (M00086)
- beta-Oxidation (M00087)
